Polyamine metabolism > putrescine biosynthesis > plastidial/nuclear pathway > agmatine iminohydrolase
Aegilops tauschii, MapMan bin assignment (PLAZA 5.0)

Identifier: 8.1.1.2
Parent bin: Polyamine metabolism > putrescine biosynthesis > plastidial/nuclear pathway

Genes assigned to this bin (2):
- AET2Gv20744300
- AET5Gv20474000
